Valine, leucine and isoleucine biosynthesis - Entomospira nematocerorum
KEGG pathway enem00290
Organism: Entomospira nematocerorum (Prokaryotes > Bacteria > Spirochaetota > Entomospira)
Genes are placed on KEGG's reference pathway by orthology. The organism may not use every step.
Only part of this genome's gene assignments is listed here.
Class: Metabolism > Amino acid metabolism

Reactions:
L-Threonine => 2-Oxobutanoate. L-Threonine <=> 2-Oxobutanoate + Ammonia (R00996, EC 4.3.1.19). Catalysed by threonine dehydratase: ilvA (PVA44_04660).
